EMBL GEMs Marivita geojedonensis DPG 138: Pyrimidine catabolism
Organism: Marivita geojedonensis DPG 138
3 reactions and 3 genes.
The model file names no subsystems; reactions are grouped by the subsystem or pathway that their identifiers have in BiGG, VMH, KEGG or MetaCyc, so a group may be only a fragment of its pathway.

1. Dihydropyrimidinase (5,6-dihydrouracil), EC 3.5.2.2
   5,6-dihydrouracil + H2O → H+ + N-Carbamoyl-beta-alanine  (cytosol)
   Genes: WP_085635011.1

2. B-ureidopropionase, EC 3.5.1.6
   2 H+ + H2O + N-Carbamoyl-beta-alanine → Beta-Alanine + CO2 + Ammonium  (cytosol)
   Genes: WP_085636624.1

3. Dihydrouracil dehydrogenase (NADP), EC 1.3.1.2
   5,6-dihydrouracil + NADP+ ⇌ H+ + NADPH + Uracil  (cytosol)
   Genes: WP_085636630.1